Protein biosynthesis > translation initiation > mRNA loading > eIF4F mRNA unwinding complex > component eIF4G
Pisum sativum, MapMan bin assignment (PLAZA 5.0)

Identifier: 17.4.2.3.2
Parent bin: Protein biosynthesis > translation initiation > mRNA loading > eIF4F mRNA unwinding complex

Genes assigned to this bin (3):
- Psat3g156920
- Psat4g222320
- Psat3g153080
